Carbohydrate-active enzymes of one genome, by CAZy family (locus or protein name [GenBank protein]).
Glycoside Hydrolases (GH) in 22 proteins; GlycosylTransferases (GT) in 25 proteins; Carbohydrate Esterases (CE) in 2 proteins; Carbohydrate-Binding Modules (CBM) in 5 proteins

GH1
  ACT9T0_02855 [YAC72038.1]
  ACT9T0_02275 [YAC71926.1]
  ACT9T0_02270 [YAC71925.1]
  ACT9T0_00460 (AscB) [YAC71583.1]
GH2
  ACT9T0_00580 [YAC71605.1]
  ACT9T0_02465 (UidA) [YAC71963.1]
GH3
  ACT9T0_02470 [YAC71964.1]
GH4
  ACT9T0_12750 [YAC71403.1]
GH13
  ACT9T0_06895 [YAC70311.1]
  ACT9T0_12150 (TreC) [YAC71290.1]
GH25
  ACT9T0_12710 [YAC71395.1]
GH32
  ACT9T0_04665 [YAC72372.1]
GH73
  ACT9T0_03440 [YAC72147.1]
  ACT9T0_09200 [YAC70748.1]
  ACT9T0_05615 [YAC72519.1]
GH120
  ACT9T0_00130 [YAC71524.1]
GH170
  ACT9T0_03395 [YAC72139.1]
GHnc
  ACT9T0_00845 (fragment) [YAC71654.1]
  ACT9T0_02785 [YAC72024.1]
  ACT9T0_01965 (AryK) [YAC71866.1]
  ACT9T0_00840 [YAC71653.1]
  ACT9T0_04400 [YAC72325.1]
GT1
  ACT9T0_00090 [YAC71518.1]
GT2
  ACT9T0_00230 [YAC71544.1]
  ACT9T0_08680 [YAC70647.1]
  ACT9T0_13150 [YAC71480.1]
  ACT9T0_10890 [YAC71075.1]
  ACT9T0_00750 [YAC71637.1]
  ACT9T0_05515 [YAC72774.1]
  ACT9T0_00415 [YAC71574.1]
  ACT9T0_10565 [YAC71010.1]
  ACT9T0_01370 [YAC71755.1]
  ACT9T0_02165 [YAC71904.1]
  ACT9T0_13160 [YAC71482.1]
GT4
  ACT9T0_07095 (BshA) [YAC70348.1]
  ACT9T0_03095 [YAC72084.1]
GT26
  ACT9T0_10910 (TarA) [YAC71078.1]
GT28
  ACT9T0_07270 [YAC70382.1]
  ACT9T0_09335 [YAC70771.1]
GT51
  ACT9T0_05035 (SgtB) [YAC72443.1]
  ACT9T0_07135 [YAC70356.1]
  ACT9T0_05815 [YAC72556.1]
GT119
  ACT9T0_08885 (FtsW) [YAC70685.1]
  ACT9T0_05325 [YAC72470.1]
  ACT9T0_04455 [YAC72336.1]
  ACT9T0_12960 [YAC71444.1]
GTnc
  ACT9T0_11635 [YAC71213.1]
CE9
  ACT9T0_10580 (NagA) [YAC71013.1]
CEnc
  ACT9T0_11590 [YAC71206.1]
CBM50
  ACT9T0_06995 (EbpS) [YAC70329.1]
CBM50+CBM50
  ACT9T0_10785 [YAC71054.1]
  ACT9T0_10315 [YAC70961.1]
CBM50+CBM50+CBM50
  ACT9T0_12205 [YAC71300.1]
  ACT9T0_12655 [YAC71385.1]

Name of this entry: Staphylococcus xylosus CSKR32.